tetradecanoate biosynthesis (mitochondria) in Minicystis rosea
Subsystem of Minicystis-rosea (paromita98/RECONSTRUCTION-OF-GENOME-SCALE-METABOLIC-MODEL), a genome-scale metabolic model of Minicystis rosea. It holds 53 reactions and 17 genes.

1. (3R)-3-Hydroxybutanoyl-[acyl-carrier-protein] hydro-lyase (rxn05329_c0), EC 4.2.1.59, 4.2.1.58, 4.2.1.60, 4.2.1.61
   (R)-3-Hydroxybutanoyl-[acyl-carrier protein] → H2O + But-2-enoyl-[acyl-carrier protein]  (cytosol)
   KEGG R04428; MetaNetX MNXR94886

2. 3-hydroxyacyl-[acyl-carrier-protein] dehydratase (n-C4:0) (rxn07981_c0), EC 4.2.1.59, 4.2.1.58, 4.2.1.60, 4.2.1.61
   (R)-3-Hydroxyacyl-[acyl-carrier protein] ⇌ H2O + But-2-enoyl-[acyl-carrier protein]  (cytosol)

3. (3R)-3-Hydroxybutanoyl-[acyl-carrier-protein] hydro-lyase (rxn05330_c0), EC 2.3.1.86
   D-3-Hydroxyhexanoyl-[acp] ⇌ H2O + (2E)-Hexenoyl-[acp]  (cytosol)
   Genes: NZ_CP016211_1_13304001_13305551 or NZ_CP016211_1_13551650_13550145 or NZ_CP016211_1_3178756_3177104 or NZ_CP016211_1_5282130_5280631 or NZ_CP016211_1_8035431_8036960 or NZ_CP016211_1_8438867_8440465 or NZ_CP016211_1_9373393_9375018
   KEGG R04954; MetaNetX MNXR94887

4. Hexanoyl-[acyl-carrier protein]:oxoacyl- and enoyl-reducing and thioester-hydrolysing) (rxn05357_c0), EC 2.3.1.86, 2.3.1.85
   H+ + NADPH + (2E)-Hexenoyl-[acp] → NADP + Hexanoyl-ACP  (cytosol)
   Genes: NZ_CP016211_1_13304001_13305551 or NZ_CP016211_1_13551650_13550145 or NZ_CP016211_1_3178756_3177104 or NZ_CP016211_1_5282130_5280631 or NZ_CP016211_1_8035431_8036960 or NZ_CP016211_1_8438867_8440465 or NZ_CP016211_1_9373393_9375018
   KEGG R04956; MetaNetX MNXR109247

5. hexanoyl-[acyl-carrier protein]:malonyl-[acyl-carrier-protein] C-acyltransferase (decarboxylating) (rxn05350_c0), EC 2.3.1.86
   H+ + Hexanoyl-ACP + Malonyl-acyl-carrierprotein- → CO2 + 3-oxooctanoyl-acp + ACP  (cytosol)
   Genes: NZ_CP016211_1_13304001_13305551 or NZ_CP016211_1_13551650_13550145 or NZ_CP016211_1_13983376_13982402 or NZ_CP016211_1_3178756_3177104 or NZ_CP016211_1_3443720_3442746 or NZ_CP016211_1_5282130_5280631 or NZ_CP016211_1_5654920_5653655 or NZ_CP016211_1_5961538_5960567 or NZ_CP016211_1_8035431_8036960 or NZ_CP016211_1_8438867_8440465 or NZ_CP016211_1_9373393_9375018
   KEGG R04957; MetaNetX MNXR109248

6. (3R)-3-Hydroxyoctanoyl-[acyl-carrier-protein]:NADP+ oxidoreductase (rxn05341_c0), EC 2.3.1.86
   NADP + (R)-3-Hydroxyoctanoyl-[acyl-carrier protein] ⇌ H+ + NADPH + 3-oxooctanoyl-acp  (cytosol)
   Genes: NZ_CP016211_1_13304001_13305551 or NZ_CP016211_1_13551650_13550145 or NZ_CP016211_1_3178756_3177104 or NZ_CP016211_1_3427563_3426823 or NZ_CP016211_1_5282130_5280631 or NZ_CP016211_1_8035431_8036960 or NZ_CP016211_1_8438867_8440465 or NZ_CP016211_1_9373393_9375018
   KEGG R04536; MetaNetX MNXR94953

7. (3R)-3-Hydroxypalmitoyl-[acyl-carrier-protein] hydro-lyase (rxn05332_c0), EC 2.3.1.86
   R-3-hydroxypalmitoyl-acyl-carrierprotein- ⇌ H2O + (2E)-Hexadecenoyl-[acp]  (cytosol)
   Genes: NZ_CP016211_1_13304001_13305551 or NZ_CP016211_1_13551650_13550145 or NZ_CP016211_1_3178756_3177104 or NZ_CP016211_1_5282130_5280631 or NZ_CP016211_1_8035431_8036960 or NZ_CP016211_1_8438867_8440465 or NZ_CP016211_1_9373393_9375018
   KEGG R04544; MetaNetX MNXR94881

8. trans hexadecenoyl-[acp] reductase (NADPH, B-specific) (rxn08393_c0), EC 1.3.1.10, 1.3.1.104, 1.3.1.39
   H+ + NADPH + (2E)-Hexadecenoyl-[acp] ⇌ NADP + Palmitoyl-ACP  (cytosol)

9. 3-oxoacyl-[acyl-carrier-protein] synthase (n-C18:0) (rxn08001_c0), EC 2.3.1.179, 2.3.1.41
   H+ + Malonyl-acyl-carrierprotein- + Palmitoyl-ACP → CO2 + ACP + 3-Oxooctadecanoyl-[acyl-carrier protein]  (cytosol)
   Genes: NZ_CP016211_1_5654920_5653655

10. 3-oxoacyl-[acyl-carrier-protein] reductase (n-C18:0) (rxn07992_c0), EC 1.1.1.100
   H+ + NADPH + 3-Oxooctadecanoyl-[acyl-carrier protein] ⇌ NADP + R-3-Hydroxyoctadecanoyl-acyl-carrierprotein-  (cytosol)
   Genes: NZ_CP016211_1_3427563_3426823

11. 3-hydroxyacyl-[acyl-carrier-protein] dehydratase (n-C18:0) (rxn07979_c0), EC 4.2.1.59, 4.2.1.58, 4.2.1.60, 4.2.1.61
   R-3-Hydroxyoctadecanoyl-acyl-carrierprotein- → H2O + trans-octadec-2-enoyl-[acyl-carrier protein]  (cytosol)
   KEGG R07764; MetaNetX MNXR94883

12. (3R)-3-Hydroxybutanoyl-[acyl-carrier-protein] hydro-lyase (rxn05334_c0), EC 2.3.1.86
   (R)-3-Hydroxyoctanoyl-[acyl-carrier protein] → H2O + (2E)-Octenoyl-[acp]  (cytosol)
   Genes: NZ_CP016211_1_13304001_13305551 or NZ_CP016211_1_13551650_13550145 or NZ_CP016211_1_3178756_3177104 or NZ_CP016211_1_5282130_5280631 or NZ_CP016211_1_8035431_8036960 or NZ_CP016211_1_8438867_8440465 or NZ_CP016211_1_9373393_9375018
   KEGG R04537; MetaNetX MNXR94888

13. Octanoyl-[acyl-carrier protein]:malonyl-CoA C-acyltransferase(decarboxylating, oxoacyl- and enoyl-reducing and thioester-hydrolysing) (rxn05352_c0), EC 2.3.1.86, 2.3.1.85
   H+ + NADPH + (2E)-Octenoyl-[acp] → NADP + Octanoyl-ACP  (cytosol)
   Genes: NZ_CP016211_1_13304001_13305551 or NZ_CP016211_1_13551650_13550145 or NZ_CP016211_1_3178756_3177104 or NZ_CP016211_1_5282130_5280631 or NZ_CP016211_1_8035431_8036960 or NZ_CP016211_1_8438867_8440465 or NZ_CP016211_1_9373393_9375018
   KEGG R04959; MetaNetX MNXR109250

14. Octanoyl-[acyl-carrier protein]:malonyl-[acyl-carrier-protein] C-acyltransferase (decarboxylating) (rxn05343_c0), EC 2.3.1.86
   H+ + Octanoyl-ACP + Malonyl-acyl-carrierprotein- → CO2 + 3-oxodecanoyl-acp + ACP  (cytosol)
   Genes: NZ_CP016211_1_13304001_13305551 or NZ_CP016211_1_13551650_13550145 or NZ_CP016211_1_13983376_13982402 or NZ_CP016211_1_3178756_3177104 or NZ_CP016211_1_3443720_3442746 or NZ_CP016211_1_5282130_5280631 or NZ_CP016211_1_5654920_5653655 or NZ_CP016211_1_5961538_5960567 or NZ_CP016211_1_8035431_8036960 or NZ_CP016211_1_8438867_8440465 or NZ_CP016211_1_9373393_9375018
   KEGG R04960; MetaNetX MNXR109251

15. (3R)-3-Hydroxydecanoyl-[acyl-carrier-protein]:NADP+ oxidoreductase (rxn05338_c0), EC 2.3.1.86
   H+ + NADPH + 3-oxodecanoyl-acp → NADP + (R)-3-Hydroxydecanoyl-[acyl-carrier protein]  (cytosol)
   Genes: NZ_CP016211_1_13304001_13305551 or NZ_CP016211_1_13551650_13550145 or NZ_CP016211_1_3178756_3177104 or NZ_CP016211_1_3427563_3426823 or NZ_CP016211_1_5282130_5280631 or NZ_CP016211_1_8035431_8036960 or NZ_CP016211_1_8438867_8440465 or NZ_CP016211_1_9373393_9375018
   KEGG R04534; MetaNetX MNXR94941

16. (3R)-3-Hydroxybutanoyl-[acyl-carrier-protein] hydro-lyase (rxn05333_c0), EC 2.3.1.86
   (R)-3-Hydroxydecanoyl-[acyl-carrier protein] ⇌ H2O + (2E)-Decenoyl-[acp]  (cytosol)
   Genes: NZ_CP016211_1_13304001_13305551 or NZ_CP016211_1_13551650_13550145 or NZ_CP016211_1_3178756_3177104 or NZ_CP016211_1_5282130_5280631 or NZ_CP016211_1_8035431_8036960 or NZ_CP016211_1_8438867_8440465 or NZ_CP016211_1_9373393_9375018
   KEGG R04535; MetaNetX MNXR94876

17. fatty-acyl-ACP hydrolase (rxn08438_c0), EC 3.1.2.14
   H2O + Octanoyl-ACP → H+ + ACP + octanoate  (cytosol)
   KEGG R08157; MetaNetX MNXR111734

18. (3R)-3-Hydroxypalmitoyl-[acyl-carrier-protein] hydro-lyase (rxn05335_c0), EC 2.3.1.86
   HMA ⇌ H2O + (2E)-Tetradecenoyl-[acp]  (cytosol)
   Genes: NZ_CP016211_1_13304001_13305551 or NZ_CP016211_1_13551650_13550145 or NZ_CP016211_1_3178756_3177104 or NZ_CP016211_1_5282130_5280631 or NZ_CP016211_1_8035431_8036960 or NZ_CP016211_1_8438867_8440465 or NZ_CP016211_1_9373393_9375018
   KEGG R04568; MetaNetX MNXR94879

19. (3R)-3-Hydroxypalmitoyl-[acyl-carrier-protein]:NADP+ oxidoreductase (rxn05336_c0), EC 2.3.1.86
   NADP + R-3-hydroxypalmitoyl-acyl-carrierprotein- ⇌ H+ + NADPH + 3-oxohexadecanoyl-acp  (cytosol)
   Genes: NZ_CP016211_1_13304001_13305551 or NZ_CP016211_1_13551650_13550145 or NZ_CP016211_1_3178756_3177104 or NZ_CP016211_1_3427563_3426823 or NZ_CP016211_1_5282130_5280631 or NZ_CP016211_1_8035431_8036960 or NZ_CP016211_1_8438867_8440465 or NZ_CP016211_1_9373393_9375018
   KEGG R04543; MetaNetX MNXR94946

20. (3R)-3-Hydroxyhexanoyl-[acyl-carrier-protein]:NADP+ oxidoreductase (rxn05337_c0), EC 2.3.1.86
   NADP + D-3-Hydroxyhexanoyl-[acp] ⇌ H+ + NADPH + 3-Oxohexanoyl-[acp]  (cytosol)
   Genes: NZ_CP016211_1_13304001_13305551 or NZ_CP016211_1_13551650_13550145 or NZ_CP016211_1_3178756_3177104 or NZ_CP016211_1_3427563_3426823 or NZ_CP016211_1_5282130_5280631 or NZ_CP016211_1_8035431_8036960 or NZ_CP016211_1_8438867_8440465 or NZ_CP016211_1_9373393_9375018
   KEGG R04953; MetaNetX MNXR94952

21. (3R)-3-Hydroxybutanoyl-[acyl-carrier protein]:NADP+ oxidoreductase (rxn05339_c0), EC 2.3.1.86
   NADP + (R)-3-Hydroxybutanoyl-[acyl-carrier protein] ⇌ H+ + NADPH + Acetoacetyl-ACP  (cytosol)
   Genes: NZ_CP016211_1_13304001_13305551 or NZ_CP016211_1_13551650_13550145 or NZ_CP016211_1_3178756_3177104 or NZ_CP016211_1_3427563_3426823 or NZ_CP016211_1_5282130_5280631 or NZ_CP016211_1_8035431_8036960 or NZ_CP016211_1_8438867_8440465 or NZ_CP016211_1_9373393_9375018
   KEGG R04533; MetaNetX MNXR94951

22. (3R)-3-Hydroxydodecanoyl-[acyl-carrier-protein]:NADP+ oxidoreductase (rxn05340_c0), EC 2.3.1.86
   NADP + D-3-Hydroxydodecanoyl-[acp] ⇌ H+ + NADPH + 3-oxododecanoyl-acp  (cytosol)
   Genes: NZ_CP016211_1_13304001_13305551 or NZ_CP016211_1_13551650_13550145 or NZ_CP016211_1_3178756_3177104 or NZ_CP016211_1_3427563_3426823 or NZ_CP016211_1_5282130_5280631 or NZ_CP016211_1_8035431_8036960 or NZ_CP016211_1_8438867_8440465 or NZ_CP016211_1_9373393_9375018
   KEGG R04964; MetaNetX MNXR94942

23. (3R)-3-Hydroxytetradecanoyl-[acyl-carrier-protein]:NADP+ oxidoreductase (rxn05342_c0), EC 2.3.1.86
   NADP + HMA ⇌ H+ + NADPH + 3-oxotetradecanoyl-acp  (cytosol)
   Genes: NZ_CP016211_1_13304001_13305551 or NZ_CP016211_1_13551650_13550145 or NZ_CP016211_1_3178756_3177104 or NZ_CP016211_1_3427563_3426823 or NZ_CP016211_1_5282130_5280631 or NZ_CP016211_1_8035431_8036960 or NZ_CP016211_1_8438867_8440465 or NZ_CP016211_1_9373393_9375018
   KEGG R04566; MetaNetX MNXR94944

24. Tetradecanoyl-[acyl-carrier protein]:malonyl-[acyl-carrier-protein] C-acyltransferase (decarboxylating) (rxn05344_c0), EC 2.3.1.86
   H+ + Myristoyl-ACP + Malonyl-acyl-carrierprotein- → CO2 + 3-oxohexadecanoyl-acp + ACP  (cytosol)
   Genes: NZ_CP016211_1_13304001_13305551 or NZ_CP016211_1_13551650_13550145 or NZ_CP016211_1_13983376_13982402 or NZ_CP016211_1_3178756_3177104 or NZ_CP016211_1_3443720_3442746 or NZ_CP016211_1_5282130_5280631 or NZ_CP016211_1_5654920_5653655 or NZ_CP016211_1_5961538_5960567 or NZ_CP016211_1_8035431_8036960 or NZ_CP016211_1_8438867_8440465 or NZ_CP016211_1_9373393_9375018
   KEGG R04968; MetaNetX MNXR109257

25. butyryl-[acyl-carrier protein]:malonyl-[acyl-carrier-protein] C-acyltransferase (decarboxylating) (rxn05346_c0), EC 2.3.1.86
   H+ + Butyryl-ACP + Malonyl-acyl-carrierprotein- → CO2 + 3-Oxohexanoyl-[acp] + ACP  (cytosol)
   Genes: NZ_CP016211_1_13304001_13305551 or NZ_CP016211_1_13551650_13550145 or NZ_CP016211_1_13983376_13982402 or NZ_CP016211_1_3178756_3177104 or NZ_CP016211_1_3443720_3442746 or NZ_CP016211_1_5282130_5280631 or NZ_CP016211_1_5654920_5653655 or NZ_CP016211_1_5961538_5960567 or NZ_CP016211_1_8035431_8036960 or NZ_CP016211_1_8438867_8440465 or NZ_CP016211_1_9373393_9375018
   KEGG R04952; MetaNetX MNXR109245

26. Acyl-[acyl-carrier-protein]:malonyl-[acyl-carrier-protein] C-acyltransferase (decarboxylating) (rxn05347_c0), EC 2.3.1.86
   H+ + Malonyl-acyl-carrierprotein- + Acetyl-ACP → CO2 + Acetoacetyl-ACP + ACP  (cytosol)
   Genes: NZ_CP016211_1_13304001_13305551 or NZ_CP016211_1_13551650_13550145 or NZ_CP016211_1_13983376_13982402 or NZ_CP016211_1_3178756_3177104 or NZ_CP016211_1_3443720_3442746 or NZ_CP016211_1_5282130_5280631 or NZ_CP016211_1_5654920_5653655 or NZ_CP016211_1_5961538_5960567 or NZ_CP016211_1_8035431_8036960 or NZ_CP016211_1_8438867_8440465 or NZ_CP016211_1_9373393_9375018
   KEGG R04355; MetaNetX MNXR100912

27. Decanoyl-[acyl-carrier protein]:malonyl-[acyl-carrier-protein] C-acyltransferase (decarboxylating) (rxn05348_c0), EC 2.3.1.86
   H+ + Decanoyl-ACP + Malonyl-acyl-carrierprotein- → CO2 + 3-oxododecanoyl-acp + ACP  (cytosol)
   Genes: NZ_CP016211_1_13304001_13305551 or NZ_CP016211_1_13551650_13550145 or NZ_CP016211_1_13983376_13982402 or NZ_CP016211_1_3178756_3177104 or NZ_CP016211_1_3443720_3442746 or NZ_CP016211_1_5282130_5280631 or NZ_CP016211_1_5654920_5653655 or NZ_CP016211_1_5961538_5960567 or NZ_CP016211_1_8035431_8036960 or NZ_CP016211_1_8438867_8440465 or NZ_CP016211_1_9373393_9375018
   KEGG R04963; MetaNetX MNXR109254

28. Dodecanoyl-[acyl-carrier protein]: malonyl-CoA C-acyltransferase(decarboxylating, oxoacyl- and enoyl-reducing and thioester-hydrolysing) (rxn05355_c0), EC 2.3.1.86, 2.3.1.85
   H+ + NADPH + (2E)-Dodecenoyl-[acp] → NADP + Dodecanoyl-ACP  (cytosol)
   Genes: NZ_CP016211_1_13304001_13305551 or NZ_CP016211_1_13551650_13550145 or NZ_CP016211_1_3178756_3177104 or NZ_CP016211_1_5282130_5280631 or NZ_CP016211_1_8035431_8036960 or NZ_CP016211_1_8438867_8440465 or NZ_CP016211_1_9373393_9375018
   KEGG R04725; MetaNetX MNXR109081

29. dodecanoyl-[acyl-carrier-protein]:malonyl-[acyl-carrier-protein] C-acyltransferase (decarboxylating) (rxn05345_c0), EC 2.3.1.86
   H+ + Dodecanoyl-ACP + Malonyl-acyl-carrierprotein- → CO2 + 3-oxotetradecanoyl-acp + ACP  (cytosol)
   Genes: NZ_CP016211_1_13304001_13305551 or NZ_CP016211_1_13551650_13550145 or NZ_CP016211_1_13983376_13982402 or NZ_CP016211_1_3178756_3177104 or NZ_CP016211_1_3443720_3442746 or NZ_CP016211_1_5282130_5280631 or NZ_CP016211_1_5654920_5653655 or NZ_CP016211_1_5961538_5960567 or NZ_CP016211_1_8035431_8036960 or NZ_CP016211_1_8438867_8440465 or NZ_CP016211_1_9373393_9375018
   KEGG R04726; MetaNetX MNXR109082

30. Dodecanoyl-[acyl-carrier-protein] hydrolase (rxn06556_c0), EC 3.1.2.21
   H2O + Dodecanoyl-ACP → H+ + ACP + ddca  (cytosol)
   Genes: NZ_CP016211_1_2309254_2307209 or NZ_CP016211_1_4736361_4734124 or NZ_CP016211_1_5119726_5121930 or NZ_CP016211_1_5125871_5124018 or NZ_CP016211_1_5372550_5370310
   KEGG R04014; MetaNetX MNXR108591

31. Acyl-[acyl-carrier protein]:NADP+ oxidoreductase (A-specific) (rxn05995_c0), EC 1.3.1.10, 1.3.1.104, 1.3.1.39
   H+ + NADPH + trans-2,3-Dehydroacyl-[acyl-carrier protein] → NADP + Acyl-[acyl-carrier protein]  (cytosol)
   KEGG R01404; MetaNetX MNXR106971

32. (3R)-3-Hydroxypalmitoyl-[acyl-carrier protein] hydro-lyase (rxn06698_c0), EC 4.2.1.59, 4.2.1.58, 4.2.1.60, 4.2.1.61
   R-3-hydroxypalmitoyl-acyl-carrierprotein- ⇌ H2O + 2-Hexadecenoyl-[acyl-carrier protein]  (cytosol)

33. 3-oxoacyl-[acyl-carrier-protein] synthase (n-C12:1) (rxn07997_c0), EC 2.3.1.179, 2.3.1.41
   H+ + Malonyl-acyl-carrierprotein- + cis-dec-3-enoyl-[acyl-carrier protein] → CO2 + ACP + 3-oxo-cis-dodec-5-enoyl-[acyl-carrier protein]  (cytosol)
   Genes: NZ_CP016211_1_5654920_5653655

34. 3-oxoacyl-[acyl-carrier-protein] reductase (n-C12:1) (rxn07987_c0), EC 1.1.1.100
   H+ + NADPH + 3-oxo-cis-dodec-5-enoyl-[acyl-carrier protein] ⇌ NADP + (R)-3-hydroxy-cis-dodec-5-enoyl-[acyl-carrier protein]  (cytosol)
   Genes: NZ_CP016211_1_3427563_3426823

35. 3-hydroxyacyl-[acyl-carrier-protein] dehydratase (n-C12:1) (rxn07976_c0), EC 4.2.1.59, 4.2.1.58, 4.2.1.60, 4.2.1.61
   (R)-3-hydroxy-cis-dodec-5-enoyl-[acyl-carrier protein] → H2O + trans-3-cis-5-dodecenoyl-[acyl-carrier protein]  (cytosol)

36. 3-oxoacyl-[acyl-carrier-protein] synthase (n-C14:1) (rxn07998_c0), EC 2.3.1.179, 2.3.1.41
   H+ + Malonyl-acyl-carrierprotein- + cis-dodec-5-enoyl-[acyl-carrier protein] → CO2 + ACP + 3-oxo-cis-myristol-7-eoyl-[acyl-carrier protein]  (cytosol)
   Genes: NZ_CP016211_1_5654920_5653655

37. 3-oxoacyl-[acyl-carrier-protein] reductase (n-C14:1) (rxn07989_c0), EC 1.1.1.100
   H+ + NADPH + 3-oxo-cis-myristol-7-eoyl-[acyl-carrier protein] ⇌ NADP + (R)-3-hydroxy-cis-myristol-7-eoyl-[acyl-carrier protein]  (cytosol)
   Genes: NZ_CP016211_1_3427563_3426823

38. 3-hydroxyacyl-[acyl-carrier-protein] dehydratase (n-C14:1) (rxn07977_c0), EC 4.2.1.59, 4.2.1.58, 4.2.1.60, 4.2.1.61
   (R)-3-hydroxy-cis-myristol-7-eoyl-[acyl-carrier protein] → H2O + trans-3-cis-7-myristoleoyl-[acyl-carrier protein]  (cytosol)

39. 3-oxoacyl-[acyl-carrier-protein] synthase (n-C16:1) (rxn08000_c0), EC 2.3.1.179, 2.3.1.41
   H+ + Malonyl-acyl-carrierprotein- + Tetradecenoyl-ACP → CO2 + ACP + 3-oxo-cis-palm-9-eoyl-[acyl-carrier protein]  (cytosol)
   Genes: NZ_CP016211_1_5654920_5653655

40. 3-oxoacyl-[acyl-carrier-protein] reductase (n-C16:1) (rxn07991_c0), EC 1.1.1.100
   H+ + NADPH + 3-oxo-cis-palm-9-eoyl-[acyl-carrier protein] ⇌ NADP + (R)-3-hydroxy-cis-palm-9-eoyl-[acyl-carrier protein]  (cytosol)
   Genes: NZ_CP016211_1_3427563_3426823

41. 3-hydroxyacyl-[acyl-carrier-protein] dehydratase (n-C16:1) (rxn07978_c0), EC 4.2.1.59, 4.2.1.58, 4.2.1.60, 4.2.1.61
   (R)-3-hydroxy-cis-palm-9-eoyl-[acyl-carrier protein] → H2O + trans-3-cis-9-palmitoleoyl-[acyl-carrier protein]  (cytosol)

42. 3-oxoacyl-[acyl-carrier-protein] synthase (n-C18:1) (rxn08002_c0), EC 2.3.1.179, 2.3.1.41
   H+ + Malonyl-acyl-carrierprotein- + Hexadecenoyl-ACP → CO2 + ACP + 3-oxo-cis-vacc-11-enoyl-[acyl-carrier protein]  (cytosol)
   Genes: NZ_CP016211_1_5654920_5653655

43. 3-oxoacyl-[acyl-carrier-protein] reductase (n-C18:1) (rxn07993_c0), EC 1.1.1.100
   H+ + NADPH + 3-oxo-cis-vacc-11-enoyl-[acyl-carrier protein] ⇌ NADP + (R)-3-hydroxy-cis-vacc-11-enoyl-[acyl-carrier protein]  (cytosol)
   Genes: NZ_CP016211_1_3427563_3426823

44. 3-hydroxyacyl-[acyl-carrier-protein] dehydratase (n-C18:1) (rxn07980_c0), EC 4.2.1.59, 4.2.1.58, 4.2.1.60, 4.2.1.61
   (R)-3-hydroxy-cis-vacc-11-enoyl-[acyl-carrier protein] → H2O + trans-3-cis-11-vacceoyl-[acyl-carrier protein]  (cytosol)

45. fatty-acyl-ACP hydrolase (rxn08433_c0), EC 3.1.2.14
   H2O + Decanoyl-ACP → H+ + ACP + Decanoate  (cytosol)
   KEGG R08158; MetaNetX MNXR111735

46. fatty-acyl-ACP hydrolase (rxn08434_c0), EC 3.1.2.14
   H2O + Myristoyl-ACP → H+ + ACP + Myristic acid  (cytosol)
   KEGG R08159; MetaNetX MNXR111736

47. fatty-acyl-ACP hydrolase (rxn09456_c0), EC 3.1.2.14
   H2O + Octadecanoyl-ACP → H+ + ACP + ocdca  (cytosol)

48. b-ketoacyl synthetase (Iso-C14:0) (rxn13667_c0), EC 2.3.1.179, 2.3.1.41
   12 H+ + 8 NADPH + 4 Malonyl-acyl-carrierprotein- + Iso-C6:0 ACP → 4 CO2 + 4 H2O + 8 NADP + 4 ACP + Iso-C14:0 ACP  (cytosol)
   Genes: NZ_CP016211_1_5654920_5653655

49. b-ketoacyl synthetase (Iso-C15:0) (rxn13668_c0), EC 2.3.1.179, 2.3.1.41
   12 H+ + 8 NADPH + 4 Malonyl-acyl-carrierprotein- + Iso-C7:0 ACP → 4 CO2 + 4 H2O + 8 NADP + 4 ACP + iso-C15:0 ACP  (cytosol)
   Genes: NZ_CP016211_1_5654920_5653655

50. b-ketoacyl synthetase (C15:0) (rxn13669_c0), EC 2.3.1.179, 2.3.1.41
   15 H+ + 10 NADPH + 5 Malonyl-acyl-carrierprotein- + Fatty Acid (n-C5:0 ACP) → 5 CO2 + 5 H2O + 10 NADP + 5 ACP + pentadecanoyl-ACP (n-C15:0ACP)  (cytosol)
   Genes: NZ_CP016211_1_5654920_5653655

51. b-ketoacyl synthetase (Iso-C16:0) (rxn13671_c0), EC 2.3.1.179, 2.3.1.41
   15 H+ + 10 NADPH + 5 Malonyl-acyl-carrierprotein- + Iso-C6:0 ACP → 5 CO2 + 5 H2O + 10 NADP + 5 ACP + Iso-C16:0 ACP  (cytosol)
   Genes: NZ_CP016211_1_5654920_5653655

52. b-ketoacyl synthetase (C17:0) (rxn13673_c0), EC 2.3.1.179, 2.3.1.41
   18 H+ + 12 NADPH + 6 Malonyl-acyl-carrierprotein- + Fatty Acid (n-C5:0 ACP) → 6 CO2 + 6 H2O + 12 NADP + 6 ACP + heptadecanoyl-ACP (n-C17:0ACP)  (cytosol)
   Genes: NZ_CP016211_1_5654920_5653655

53. RXN-9548 (rxn34724_c0), EC 3.1.2.14
   H2O + Stearoyl-[acyl-carrier protein] → H+ + ACP + ocdca  (cytosol)

Genes: NZ_CP016211_1_13304001_13305551, NZ_CP016211_1_13551650_13550145, NZ_CP016211_1_3178756_3177104, NZ_CP016211_1_5282130_5280631, NZ_CP016211_1_8035431_8036960, NZ_CP016211_1_8438867_8440465, NZ_CP016211_1_9373393_9375018, NZ_CP016211_1_3427563_3426823, NZ_CP016211_1_13983376_13982402, NZ_CP016211_1_3443720_3442746, NZ_CP016211_1_5654920_5653655, NZ_CP016211_1_5961538_5960567, NZ_CP016211_1_2309254_2307209, NZ_CP016211_1_4736361_4734124, NZ_CP016211_1_5119726_5121930, NZ_CP016211_1_5125871_5124018, NZ_CP016211_1_5372550_5370310